MapMan bin: Cell cycle organisation > mitosis and meiosis > meiotic recombination > meiotic initiation > homolog pairing factor (ASY1)
Species: Ceratophyllum demersum
Database: MapMan bin assignment (PLAZA 5.0)
Identifier: 13.3.5.1.4
Parent bin: Cell cycle organisation > mitosis and meiosis > meiotic recombination > meiotic initiation

Genes assigned to this bin (1):
- CDE05G2922
